EMBL GEMs Nitrobacter winogradskyi Nb 255: genome-scale metabolic model of Nitrobacter winogradskyi Nb 255
Built automatically with CarveMe from the RefSeq genome (Machado et al. 2018, PMID 30192979).

The model has 1390 reactions, 1055 metabolites and 602 genes. Metabolites by compartment: cytosol 775, periplasm 163, extracellular space 117.
The model file names no subsystems; reactions are grouped by the subsystem or pathway that their identifiers have in BiGG, VMH, KEGG or MetaCyc, so a group may be only a fragment of its pathway.

Subsystems (reactions, genes):
- Cofactor and Prosthetic Group Biosynthesis: 123, 90
- Exchange and demand reactions: 117, 0
- Cell Envelope Biosynthesis: 111, 46
- Glycerophospholipid metabolism: 109, 16
- Transport, Inner Membrane: 92, 37
- Alternate Carbon Metabolism: 63, 45
- Transport, Outer Membrane Porin: 62, 2
- Membrane Lipid Metabolism: 53, 24
- Nucleotide Salvage Pathway: 53, 38
- Inorganic Ion Transport and Metabolism: 45, 26
- Transport: 38, 27
- Lipopolysaccharide Biosynthesis / Recycling: 31, 21
- Murein Recycling: 27, 20
- Arginine and proline metabolism: 21, 18
- Tyrosine, Tryptophan, and Phenylalanine Metabolism: 21, 21
- Purine and Pyrimidine Biosynthesis: 20, 19
- Glycolysis / Gluconeogenesis: 19, 20
- Transport, extracellular: 18, 8
- Lysine metabolism: 16, 7
- PHAs Metabolism: 16, 2
- Oxidative Phosphorylation: 16, 24
- Valine, leucine, and isoleucine metabolism: 15, 12
- Methionine Metabolism: 15, 14
- Reactions with no subsystem: 14, 6
- Folate Metabolism: 14, 9
- Transport, Outer Membrane: 13, 6
- Murein Biosynthesis: 13, 9
- Threonine and Lysine Metabolism: 13, 16
- Cysteine Metabolism: 11, 20
- Histidine metabolism: 11, 14
- Pentose phosphate pathway: 11, 8
- Citric Acid Cycle: 10, 10
- Phosphate and sulfur: 8, 3
- Amino acids and related molecules: 7, 6
- Aromatic Compound degradation: 7, 0
- Glycine and Serine Metabolism: 7, 6
- Anaplerotic Reactions: 7, 8
- Amino Acid Metabolism: 6, 4
- Aromatic Compounds Degradation, B Ketoadipate pathway: 6, 2
- Carbohydrates and related molecules: 6, 2
- 4 hydroxyphenylacetate catabolism: 5, 2
- Pyruvate metabolism: 5, 3
- Methylglyoxal Metabolism: 5, 2
- Vitamins and Cofactor Biosynthesis: 4, 4
- Alanine and Aspartate Metabolism: 4, 6
- Nitrogen metabolism: 4, 7
- Valine, leucine and isoleucine degradation: 4, 1
- Central Metabolism: 4, 6
- Glutamate metabolism: 4, 4
- Lipids: 3, 1
- Fatty Acid Degradation: 3, 4
- Lysine biosynthesis: 3, 2
- Energy Metabolism: 3, 1
- Folate biosynthesis: 3, 1
- Polyprenyl Metabolism: 3, 2
- Fatty acid activation: 3, 2
- Glycine, serine, alanine, and threonine metabolism: 3, 2
- Nucleotide Metabolism: 2, 2
- Nucleotides: 2, 3
- TCA cycle: 2, 3
- Riboflavin metabolism: 2, 1
- Fatty Acid Metabolism: 2, 0
- Fructose and mannose metabolism: 2, 3
- Sulfur metabolism: 2, 1
- Glycine, serine and threonine metabolism: 2, 1
- Calvin cycle/Pentose phosphate pathway: 2, 1
- Tyrosine metabolism: 2, 1
- Biomass and maintenance functions: 2, 2
- Gluconeogenesis: 2, 1
- Pentose and glucuronate interconversions: 2, 0
- Benzoate degradation: 1, 2
- Urea cycle and metabolism of amino groups: 1, 0
- Aminosugars metabolism: 1, 0
- Pyruvate Met: 1, 1
- Coenzymes and prosthetic groups: 1, 1
- IMP Biosynthesis: 1, 2
- Stickland Reaction: 1, 1
- Urea cycle/amino group metabolism: 1, 1
- Putative Transporters: 1, 0
- Pyrimidine metabolism: 1, 0
- Purine metabolism: 1, 0
- Membrane bioenergetics: 1, 0
- Mannan Metabolism: 1, 0
- One carbon pool by folate: 1, 0
- Glyoxylate and dicarboxylate metabolism: 1, 3
- Glutathione metabolism: 1, 1
- Butanoate metabolism: 1, 1
- Channel-type facilitator: 1, 4
- Anaplerotic Pathway: 1, 0
- Terpenoid backbone biosynthesis: 1, 1
- Inositol phosphate metabolism: 1, 0
- 1 2 Propanediol Catabolism: 1, 1
- Inositol Metabolism: 1, 1
- NAD Metabolism: 1, 1
- Other: 1, 0
- Respiration: 1, 1
- Redox Metabolism: 1, 1
- Nucleotides and nucleic acids: 1, 3
- Carbon fixation: 1, 2
- Alanine, aspartate and glutamate metabolism: 1, 1
- Oxidoreduction of electron transfer metabolites: 1, 1
- FUM transport: 1, 0
- Lipopolysaccharide biosynthesis: 1, 0
- Cofactor and Prosthetic Group Metabolism: 1, 3
- Tryptophan metabolism: 1, 1
- Aminosugar metabolism: 1, 1

Biomass reaction Biomass reaction: 0.000215957 10-Formyltetrahydrofolate + 0.497466 L-Alanine + 0.000215957 S-Adenosyl-L-methionine + 0.286451 L-Arginine + 0.233442 L-Asparagine + 0.233442 L-Aspartate + 52.4155 ATP + 0.00504062 Calcium + 0.00504062 Chloride + 0.000557809 Coenzyme A + 9.68419e-05 Co2+ + 0.129292 CTP + 0.000686609 Cu2+ + 0.0886878 L-Cysteine + 0.0253397 DATP + 0.0261638 DCTP + 0.0261638 DGTP + 0.0253397 DTTP + 0.000215957 Flavin adenine dinucleotide oxidized + 0.00650293 Fe2+ + 0.00756142 Fe3+ + 0.254849 L-Glutamine + 0.254849 L-Glutamate + 0.59329 Glycine + 0.208303 GTP + 47.0666 H2O + 0.0917461 L-Histidine + 0.281354 L-Isoleucine + 0.189029 Potassium + 0.436303 L-Leucine + 0.332324 L-Lysine + 0.148832 L-Methionine + 0.00840103 Magnesium + 0.000215957 5,10-Methylenetetrahydrofolate + 0.000669178 Mn2+ + 9.68419e-05 Menaquinol 8 + 0.00177318 Nicotinamide adenine dinucleotide + 0.000432883 Nicotinamide adenine dinucleotide phosphate + 0.179414 L-Phenylalanine + 0.214074 L-Proline + 0.000215957 Pyridoxal 5'-phosphate + 0.000215957 Riboflavin + 0.208977 L-Serine + 0.004201 Sulfate + 0.000215957 5,6,7,8-Tetrahydrofolate + 0.000215957 Thiamine diphosphate + 0.245675 L-Threonine + 0.0550478 L-Tryptophan + 0.133541 L-Tyrosine + 0.0968419 Undecaprenyl-diphospho-N-acetylmuramoyl-(N-acetylglucosamine)-L-ala-D-glu-meso-2,6-diaminopimeloyl-D-ala-D-ala + 0.139553 UTP + 0.409798 L-Valine + 0.000330231 Zinc => 52.2462 ADP + 52.2462 H+ + 52.242 Phosphate + 0.749462 Diphosphate